Organism: Mus musculus (translated from human by orthology)
Evidence: text mining, prediction, high-throughput screens or automatic expansion of pathway diagrams; not curated as such by hand

Text-mined or predicted regulation:
Egf (Pro-epidermal growth factor) acts on [this gene product] [REACH, Sparser; PMID 23959172, 26079945, 27515255, 28011271]
Ctcf (Transcriptional repressor CTCF) regulates transcription of [this gene product] [PAZAR, DoRothEA confidence D; PMID 21795385]
Ets1 (Protein C-ets-1) regulates transcription of [this gene product] [PAZAR, DoRothEA confidence D; PMID 20019798]
Gata2 (Endothelial transcription factor GATA-2) regulates transcription of [this gene product] [ENCODE-proximal, PAZAR, DoRothEA confidence D; PMID 21808000]
Jun (Transcription factor Jun) induces transcription of [this gene product] [ExTRI; PMID 15051482]
Mitf (Microphthalmia-associated transcription factor) regulates transcription of [this gene product] [ARACNe-GTEx, PAZAR, DoRothEA confidence D; PMID 21258399]
Transcription factors without a cited paper, each regulates transcription of [this gene product]: Cebpa, Esr1, Fos, Foxp1, Gata3, Hnf4a, Stat1, Tfap2c, Znf263 [PAZAR, DoRothEA confidence D]; Egr1 [HOCOMOCO, PAZAR, DoRothEA confidence C]; Klf6 [ReMap, DoRothEA confidence D]; Spi1 [ARACNe-GTEx, PAZAR, DoRothEA confidence D]

Target: Efhd2
Identifier: Q8C845